Molybdopterin biosynthesis in Rubellimicrobium thermophilum DSM 16684

Class: Cofactor biosynthesis. Proteins placed by automatic annotation (unreviewed entries).

Member: molybdopterin molybdotransferase (EC 2.10.1.1). Genes: ruthe_01622 (S9QWW6)
  adenylyl-molybdopterin + molybdate = Mo-molybdopterin + AMP + H(+) [RHEA:35047]
Member: GTP 3',8-cyclase (EC 4.1.99.22). Genes: moaA (ruthe_01176, S9QY86)
  GTP + AH2 + S-adenosyl-L-methionine = (8S)-3',8-cyclo-7,8-dihydroguanosine 5'-triphosphate + 5'-deoxyadenosine + L-methionine + A + H(+) [RHEA:49576]
Member: cyclic pyranopterin monophosphate synthase (EC 4.6.1.17). Genes: moaC (ruthe_01623, S9R1X6)
  (8S)-3',8-cyclo-7,8-dihydroguanosine 5'-triphosphate = cyclic pyranopterin phosphate + diphosphate [RHEA:49580]
Other members. Genes: ruthe_01796 (S9QZK3)
